# Inositol phosphate metabolism - Mycolicibacterium madagascariense
KEGG pathway mmag00562
Organism: Mycolicibacterium madagascariense (Prokaryotes > Bacteria > Actinomycetota > Mycolicibacterium)
Genes are placed on KEGG's reference pathway by orthology. The organism may not use every step.
Class: Metabolism > Carbohydrate metabolism

Reactions:
1D-myo-Inositol 3-phosphate => myo-Inositol. 1D-myo-Inositol 3-phosphate + H2O <=> myo-Inositol + Orthophosphate (R01187, EC 3.1.3.25). Catalysed by myo-inositol-1(or 4)-monophosphatase: MMAD_23600, impA (MMAD_27010).
Inositol 1-phosphate => myo-Inositol. Inositol 1-phosphate + H2O <=> myo-Inositol + Orthophosphate (R01185, EC 3.1.3.25). Catalysed by myo-inositol-1(or 4)-monophosphatase: MMAD_23600, impA.
myo-Inositol <=> 2,4,6/3,5-Pentahydroxycyclohexanone. myo-Inositol + NAD+ <=> 2,4,6/3,5-Pentahydroxycyclohexanone + NADH + H+ (R01183, EC 1.1.1.18). Catalysed by myo-inositol 2-dehydrogenase / D-chiro-inositol 1-dehydrogenase: MMAD_37340, MMAD_37350, iolG (MMAD_37540).
2,4,6/3,5-Pentahydroxycyclohexanone <=> 3D-3,5/4-Trihydroxycyclohexane-1,2-dione. 2,4,6/3,5-Pentahydroxycyclohexanone <=> 3D-3,5/4-Trihydroxycyclohexane-1,2-dione + H2O (R02782, EC 4.2.1.44). Catalysed by inosose dehydratase: MMAD_37360, MMAD_37530.
3D-3,5/4-Trihydroxycyclohexane-1,2-dione => 5-Deoxy-D-glucuronate. 3D-3,5/4-Trihydroxycyclohexane-1,2-dione + H2O <=> 5-Deoxy-D-glucuronate (R08603, EC 3.7.1.22). Catalysed by 3D-(3,5/4)-trihydroxycyclohexane-1,2-dione acylhydrolase (decyclizing): MMAD_37520.
5-Deoxy-D-glucuronate <=> 2-Deoxy-5-keto-D-gluconic acid (R08503, EC 5.3.1.30). Catalysed by 5-deoxy-glucuronate isomerase: MMAD_37510.
2-Deoxy-5-keto-D-gluconic acid => 2-Deoxy-5-keto-D-gluconic acid 6-phosphate. 2-Deoxy-5-keto-D-gluconic acid + ATP <=> 2-Deoxy-5-keto-D-gluconic acid 6-phosphate + ADP (R05661, EC 2.7.1.92). Catalysed by 5-dehydro-2-deoxygluconokinase: MMAD_37490.
3-Oxopropanoate => Acetyl-CoA. 3-Oxopropanoate + CoA + NAD+ <=> Acetyl-CoA + CO2 + NADH + H+ (R00705, EC 1.2.1.18, 1.2.1.27). Catalysed by malonate-semialdehyde dehydrogenase (acetylating) / methylmalonate-semialdehyde dehydrogenase: mmsA_1 (MMAD_03260), mmsA_2 (MMAD_11690).
3-Oxopropanoate => Acetyl-CoA. 3-Oxopropanoate + CoA + NADP+ <=> Acetyl-CoA + CO2 + NADPH + H+ (R00706, EC 1.2.1.18). Catalysed by malonate-semialdehyde dehydrogenase (acetylating) / methylmalonate-semialdehyde dehydrogenase: mmsA_1, mmsA_2.
Glycerone phosphate => D-Glyceraldehyde 3-phosphate. D-Glyceraldehyde 3-phosphate <=> Glycerone phosphate (R01015, EC 5.3.1.1). Catalysed by triosephosphate isomerase (TIM): tpiA (MMAD_25910).
myo-Inositol 4-phosphate => myo-Inositol. myo-Inositol 4-phosphate + H2O <=> myo-Inositol + Orthophosphate (R01186, EC 3.1.3.25). Catalysed by myo-inositol-1(or 4)-monophosphatase: MMAD_23600, impA.
D-Glucose 6-phosphate <=> 1D-myo-Inositol 3-phosphate (R07324, EC 5.5.1.4). Catalysed by myo-inositol-1-phosphate synthase: MMAD_00510.
1D-chiro-Inositol <=> 1-Keto-D-chiro-inositol. 1D-chiro-Inositol + NAD+ <=> 1-Keto-D-chiro-inositol + NADH + H+ (R09951, EC 1.1.1.369). Catalysed by myo-inositol 2-dehydrogenase / D-chiro-inositol 1-dehydrogenase: MMAD_37340, MMAD_37350, iolG.
